Efferocytosis - Marinobacter alkaliphilus
KEGG pathway mall04148
Organism: Marinobacter alkaliphilus (Prokaryotes > Bacteria > other Gammaproteobacteria > Marinobacter)
Derived from the reference map by orthology, which does not show that the pathway is active here.
Class: Cellular Processes > Transport and catabolism

[Genes]
* PBN92_00370: type III PLP-dependent enzyme [K01581; EC 4.1.1.17]
* petA (PBN92_04030): ubiquinol-cytochrome c reductase iron-sulfur subunit [K00411; EC 7.1.1.8]
